Sphingolipid metabolism

Organism: Prunus persica
Source: Plant Reactome R-PPE-1119325; GO: sphingolipid metabolic process (GO:0006665)

Inferred computationally, by protein orthology, from the curated rice pathway; names of forms and residue numbers follow that pathway's proteins.

Part of: Fatty acid and lipid metabolism

Steps, following the curated links (steps without a link are placed after those that make their inputs):

1. Formation of 3-ketosphinganine
Equation: L-Ser [cytosol] + PALM-CoA [cytosol] -> 3-ketosphinganine [endoplasmic reticulum membrane] + CO2 [cytosol] + CoA-SH [cytosol]
Enzyme or catalyst: SPT [endoplasmic reticulum membrane], serine C-palmitoyltransferase activity (EC 2.3.1.50)
Where:
  L-Ser = L-serine zwitterion
  PALM-CoA = palmitoyl-CoA(4-)
  3-ketosphinganine = 3-dehydrosphinganine
  CoA-SH = coenzyme A(4-)
  SPT = any of Homologues of SPT, LOC18793402
  Homologues of SPT = any of LOC18782645, LOC18777763

2. Formation of sphinganine
Equation: 3-ketosphinganine [endoplasmic reticulum membrane] + NADPH [cytosol] -> SPA [endoplasmic reticulum membrane] + NADP+ [cytosol]
Enzyme or catalyst: Homologues of KDSR [endoplasmic reticulum membrane], 3-dehydrosphinganine reductase activity (EC 1.1.1.102)
Where:
  SPA = sphinganine
  Homologues of KDSR = any of LOC18774118, LOC18775448

3. Formation of SPAP
Equation: SPA [endoplasmic reticulum membrane] + ATP [cytosol] -> ADP [cytosol] + SPAP [cytosol]
Enzyme or catalyst: LOC18779554 [cytosol], sphingosine kinase activity (EC 2.7.1.91)
Where:
  SPAP = sphinganine 1-phosphate(1-)
Followed by: step 4

4. Formation of phosphoethanolamine
Equation: SPAP -> HXAL + PETA
Location: cytosol
Enzyme or catalyst: LOC18789541 [endoplasmic reticulum membrane], sphinganine-1-phosphate aldolase activity (EC 4.1.2.27)
Where:
  HXAL = hexadecanal
  PETA = O-phosphoethanolamine

5. Formation of dihydroceramide
Equation: SPA [endoplasmic reticulum membrane] + LCFA-CoA [cytosol] -> DHCE [endoplasmic reticulum membrane] + CoA-SH [cytosol]
Enzyme or catalyst: Homologues of SAT [endoplasmic reticulum membrane], sphingosine N-acyltransferase activity (EC 2.3.1.24)
Where:
  LCFA-CoA = long-chain fatty acyl-CoA
  DHCE = dihydroceramide
  Homologues of SAT = any of LOC18768705, PRUPE_8G125400
Followed by: step 8, step 7, step 6

6. Formation of ceramide 1-phosphate
Equation: CERA [endoplasmic reticulum membrane] + ATP [cytosol] -> ADP [cytosol] + C1P [endoplasmic reticulum membrane]
Enzyme or catalyst: LOC18785244 [cytosol], ceramide kinase activity (EC 2.7.1.138)
Where:
  CERA = N-acylsphingoid
  C1P = N-acylsphingosine 1-phosphate

7. Formation of phytoceramide
Equation: O2 [cytosol] + DHCE [endoplasmic reticulum membrane] + NADPH [cytosol] -> phytoceramide [endoplasmic reticulum membrane] + H2O + NADP+ [cytosol]
Enzyme or catalyst: FAH [endoplasmic reticulum membrane], fatty acid 2-hydroxylase activity
Where:
  FAH = any of LOC18766179, Homologues of FAH, LOC18779884
  Homologues of FAH = any of LOC18769317, LOC18790374

8. Formation of CERA
Equation: DHCE [endoplasmic reticulum membrane] + O2 [cytosol] + NADPH [cytosol] -> CERA [endoplasmic reticulum membrane] + H2O + NADP+ [cytosol]
Enzyme or catalyst: LOC18780571 [endoplasmic reticulum membrane], sphingolipid delta-4 desaturase activity (EC 1.14.19.17)

Genes (15): LOC18766179, LOC18768705, LOC18769317, LOC18774118, LOC18775448, LOC18777763, LOC18779554, LOC18779884, LOC18780571, LOC18782645, LOC18785244, LOC18789541, LOC18790374, LOC18793402, PRUPE_8G125400